Quorum sensing - Geotalea daltonii
KEGG pathway geo02024
Organism: Geotalea daltonii (Prokaryotes > Bacteria > Thermodesulfobacteriota > Geotalea)
Genes are placed on KEGG's reference pathway by orthology. The organism may not use every step.
Class: Cellular Processes > Cellular community - prokaryotes

Quorum sensing (QS) is a regulatory system that allows bacteria to share information about cell density and adjust gene expression accordingly. All QS bacteria produce and release chemical signal molecules called autoinducers (AIs) that increase in concentration as a function of cell density. The most commonly studied AIs belong to one of the following three categories: acylated homoserine lactones, also referred to as AI-1, used by Gram-negative bacteria; peptide signals, used by Gram-positive bacteria; and AI-2, used by both Gram-negative and Gram-positive bacteria. QS can be divided into at least 4 steps: production of AIs by the bacterial cell; release of AIs, either actively or passively, into the surrounding environment; recognition of AIs by specific receptors; and leading to changes in gene regulation once they exceed a threshold concentration. The processes controlled by QS include virulence, competence, conjugation, antibiotic production, motility, sporulation, and biofilm formation.

## Interactions and regulation (reference wiring, genes placed by orthology)
  Geob_2417 [cviI] is linked to Geob_2418 [cviR] via N-Hexanoyl-L-homoserine lactone.
  Geob_2418 [cviR] induces expression of Geob_2417 [cviI].

## Genes
  hfq (Geob_3106): RNA-binding protein Hfq [K03666]
  trpE (Geob_3440): anthranilate synthase, catalytic subunit [K01657; EC 4.1.3.27]
  trpG (Geob_3439): anthranilate synthase, glutamine amidotransferase subunit [K01658; EC 4.1.3.27]
  Geob_1464: glycosyltransferase [K12990; EC 2.4.1.-]
  aroF (Geob_3434): 3-deoxy-D-arabino-heptulosonate-7-phosphate synthase [K01626; EC 2.5.1.54]
  kdpE (Geob_2989): winged helix-turn-helix transcriptional response regulator KdpE [K07667]
  Geob_1151: pyridoxal-5'-phosphate-dependent decarboxylase [K01580; EC 4.1.1.15]
  Geob_3442: ABC transporter, periplasmic substrate-binding lipoprotein, putative [K01999]
  livK-2 (Geob_2798): branched-chain amino acid ABC transporter, periplasmic amino acid-binding protein, putative [K01999]
  livK-1 (Geob_2799): branched-chain amino acid ABC transporter, periplasmic amino acid-binding protein, putative [K01999]
  Geob_3515: ABC transporter, periplasmic substrate-binding protein [K01999]
  livH (Geob_2800): branched-chain amino acid ABC transporter, membrane protein [K01997]
  livM (Geob_2801): branched-chain amino acid ABC transporter, membrane protein [K01998]
  livG (Geob_2802): branched-chain amino acid ABC transporter, ATP-binding protein [K01995]
  livF (Geob_2803): branched-chain amino acid ABC transporter, ATP-binding protein [K01996]
  Geob_1791: CADG domain protein [K20276]
  Geob_1512: fibronectin type III repeat protein [K20276]
  Geob_0814: CARDB domain repeat-containing isoprenoid cyclase, putative [K20276]
  Geob_3465: alpha-2-macroglobulin domain protein [K20276]
  Geob_3131: fibronectin type III repeat protein [K20276]
  Geob_3309: squalene cyclase domain protein [K20276]
  Geob_3236: acyl-(acyl carrier protein) ligase, acyl carrier, (acyl)-sn-glycerol-3-phosphate acyltransferase fusion protein [K01897; EC 6.2.1.3]
  Geob_2951: acyl-CoA synthetase, AMP-forming [K01897; EC 6.2.1.3]
  Geob_3432: acyl-CoA synthetase, AMP-forming [K01897; EC 6.2.1.3]
  Geob_2432: cyclic nucleotide-binding domain protein [K10914]
  Geob_1071: cyclic nucleotide-binding protein [K10914]
  ribD (Geob_2675): 2,5-diamino-6-(5'-phosphoribosylamino)-4-(3H)-pyrimidinone deaminase and 5-amino-6-(5'-phosphoribosylamino)uracil reductase [K11752; EC 3.5.4.26, 1.1.1.193]
  Geob_0678: membrane protein of unknown function DUF606 [K09936]
  Geob_1227: efflux pump, RND family, outer membrane lipoprotein [K18139]
  Geob_2417: N-acylhomoserine lactone synthetase-related protein [K22957; EC 2.3.1.184]
  Geob_2418: sensor helix-turn-helix transcriptional regulator, LuxR family, autoind_bind domain-containing [K20334]
  Geob_3035: peptide ABC transporter, periplasmic peptide-binding lipoprotein [K02035]
  Geob_3034: peptide ABC transporter, membrane protein [K02033]
  Geob_3033: peptide ABC transporter, membrane protein [K02034]
  Geob_3455: peptide ABC transporter, ATP-binding protein [K02031]
  Geob_3456: peptide ABC transporter, ATP-binding protein [K02032]
  yidC (Geob_3838): preprotein translocase subunit YidC [K03217]
  secE (Geob_3638): preprotein translocase, SecE subunit [K03073]
  secG (Geob_2900): preprotein translocase, SecG subunit [K03075]
  secY (Geob_3605): preprotein translocase, SecY subunit [K03076]
  yajC (Geob_3450): preprotein translocase, YajC subunit [K03210]
  secA (Geob_3087): preprotein translocase, SecA subunit [K03070; EC 7.4.2.8]
  ftsY (Geob_3595): signal recognition particle GTPase FtsY [K03110]
  ffh (Geob_1486): signal recognition particle protein [K03106; EC 3.6.5.4]

## Compounds on the reference map, across all species
Oxygen; Orthophosphate; Sulfate; Succinate semialdehyde; 4-Aminobutanoate; L-Noradrenaline; L-Adrenaline; L-Fucose; N-Butyryl-L-homoserine lactone; N-(3-Oxooctanoyl)homoserine lactone; N-Heptanoylhomoserine lactone; N-(3-Hydroxy-7-cis-tetradecenoyl)homoserine lactone; 2-Heptyl-3-hydroxy-quinolone; AI-2; 3',5'-Cyclic diGMP; CAI-1; N-Acyl-L-homoserine lactone; cis-11-Methyl-2-dodecenoic acid; 2-Heptyl-4(1H)-quinolone; N-(4-Coumaroyl)-L-homoserine lactone; (4S)-4-Hydroxy-5-phosphooxypentane-2,3-dione; N-(3-Hydroxybutanoyl)-L-homoserine lactone; N-Hexanoyl-L-homoserine lactone; N-(3-Oxohexanoyl)-L-homoserine lactone; N-Octanoyl-L-homoserine lactone; N-3-Hydroxyoctanoyl-L-homoserine lactone; N-3-Oxo-dodecanoyl-L-homoserine lactone; cis-2-Dodecenoic acid; AIP-1; CSP; CSP; Blp; SHP2; SHP3; cCF10; iCF10; cAD1; iAD1; ComX pheromone; PhrA pentapeptide; PhrC pentapeptide; PhrE pentapeptide; PhrF pentapeptide; PhrG pentapeptide; PhrH pentapeptide; PhrK pentapeptide; NprX peptide; PapR peptide; AIP-2; AIP-3; AIP-4; AgrD peptide; AgrD1 peptide; GBAP; R-THMF

## Related pathways
  Flagellar assembly
